Toluene degradation - Saccharolobus islandicus REY15A
KEGG pathway sir00623
Organism: Saccharolobus islandicus REY15A (Prokaryotes > Archaea > Thermoproteota > Saccharolobus)
The steps and any description are KEGG's general ones. This genome's genes are matched to them by orthology.
Class: Metabolism > Xenobiotics biodegradation and metabolism

[Reactions]
* Toluene => Benzyl alcohol. Benzyl alcohol + 2 Oxidized ferredoxin + H2O <=> Toluene + Oxygen + 2 Reduced ferredoxin + 2 H+ (R02550, EC 1.14.13.-). Catalysed by toluene monooxygenase system protein A: SiRe_0384, SiRe_0385; toluene monooxygenase system ferredoxin subunit: SiRe_0387; toluene monooxygenase system protein D: SiRe_0388; toluene monooxygenase system protein E: SiRe_0389.
* Toluene => 3-Cresol. Toluene + Oxygen + NADPH + H+ <=> 3-Cresol + NADP+ + H2O (R03562, EC 1.14.13.-). Catalysed by toluene monooxygenase system protein A: SiRe_0384, SiRe_0385; toluene monooxygenase system ferredoxin subunit: SiRe_0387; toluene monooxygenase system protein D: SiRe_0388; toluene monooxygenase system protein E: SiRe_0389.
* Toluene => 4-Cresol. Toluene + NADH + H+ + Oxygen <=> 4-Cresol + NAD+ + H2O (R05666, EC 1.14.13.236). Catalysed by toluene monooxygenase system protein A: SiRe_0384, SiRe_0385; toluene monooxygenase system ferredoxin subunit: SiRe_0387; toluene monooxygenase system protein D: SiRe_0388; toluene monooxygenase system protein E: SiRe_0389.
* 3-Chloro-2-methyldienelactone => 3-Chloro-2-methylmaleylacetate. 3-Chloro-2-methyldienelactone + H2O <=> 3-Chloro-2-methylmaleylacetate (R09220, EC 3.1.1.45). Catalysed by carboxymethylenebutenolidase: SiRe_0481.
* 2-Chloro-5-methyl-cis-dienelactone => 2-Chloro-5-methylmaleylacetate. 2-Chloro-5-methyl-cis-dienelactone + H2O <=> 2-Chloro-5-methylmaleylacetate (R09222, EC 3.1.1.45). Catalysed by carboxymethylenebutenolidase: SiRe_0481.
* 2-Chloro-5-methylmaleylacetate => 5-Methylmaleylacetate. 2-Chloro-5-methylmaleylacetate + NADH + H+ <=> 5-Methylmaleylacetate + NAD+ + Hydrochloric acid (R09223, EC 1.3.1.32). Catalysed by maleylacetate reductase: SiRe_0287.
* 5-Methylmaleylacetate => 2-Methyl-3-oxoadipate. 5-Methylmaleylacetate + NADH + H+ <=> 2-Methyl-3-oxoadipate + NAD+ (R09224, EC 1.3.1.32). Catalysed by maleylacetate reductase: SiRe_0287.

[Other genes on the map]
* [EC:1.14.13.236: 1.14.13.-]
